Fatty acid beta-oxidation in Jiangella aurantiaca

Class: Lipid metabolism. Proteins placed by automatic annotation (unreviewed entries).

Member: 3-hydroxyacyl-CoA dehydrogenase (EC 1.1.1.35). Genes: E1262_05165 (A0A4R5AIL6)
  a (3S)-3-hydroxyacyl-CoA + NAD(+) = a 3-oxoacyl-CoA + NADH + H(+) [RHEA:22432]
